Carbohydrate-active enzymes of one genome, by CAZy family (locus or protein name [GenBank protein]).
Glycoside Hydrolases (GH) in 22 proteins; GlycosylTransferases (GT) in 25 proteins; Carbohydrate Esterases (CE) in 4 proteins; Auxiliary Activitys (AA) in 1 proteins; Carbohydrate-Binding Modules (CBM) in 4 proteins

GH3
  NCTC11988_02793 (YbbD) [VEH35811.1]
  NCTC11988_01290 (fragment) [VEH30799.1]
  NCTC11988_00290 (NagZ) [VEH27453.1]
GH5
  NCTC11988_03574 [VEH37395.1]
GH15
  NCTC11988_03034 [VEH36589.1]
GH17
  NCTC11988_03463 [VEH37286.1]
GH18
  NCTC11988_01103 (ChiD) [VEH30240.1]
  NCTC11988_00045 (ChiB) [VEH26718.1]
GH23
  NCTC11988_00609 (SlT) [VEH28378.1]
GH23+CBM50+CBM50+CBM50
  NCTC11988_02655 (MltD) [VEH35365.1]
GH28
  NCTC11988_02068 (PglA) [VEH33727.1]
  NCTC11988_01788 (PehA) [VEH32640.1]
GH45
  NCTC11988_01400 (CelB) [VEH31129.1]
GH102
  NCTC11988_01547 (Mlta_1) [VEH31674.1]
  NCTC11988_03351 (Mlta_3) [VEH37174.1]
  NCTC11988_02436 (Mlta_2) [VEH34811.1]
GH103
  NCTC11988_03763 (Mltb_2) [VEH37580.1]
  NCTC11988_02527 (Mltb_1) [VEH35047.1]
GH166+CE21
  NCTC11988_00342 (fragment) [VEH27611.1]
GHnc
  NCTC11988_02429 [VEH34790.1]
  NCTC11988_01983 [VEH33408.1]
  NCTC11988_01712 [VEH32343.1]
GT2
  NCTC11988_03422 (WbbL) [VEH37245.1]
  NCTC11988_03273 (Yfdh_1) [VEH37061.1]
  NCTC11988_00174 (PimF) [VEH27106.1]
  NCTC11988_03395 [VEH37218.1]
  NCTC11988_02412 (fragment) [VEH34739.1]
  NCTC11988_02182 [VEH34076.1]
  NCTC11988_00181 (HyaD) [VEH27126.1]
  NCTC11988_00793 [VEH28972.1]
GT2+GT2
  NCTC11988_03400 (KfoC) [VEH37223.1]
GT4
  NCTC11988_03413 (Mgta_2) [VEH37236.1]
  NCTC11988_00348 (CapM) [VEH27629.1]
  NCTC11988_00183 (MshA) [VEH27132.1]
  NCTC11988_00186 [VEH27141.1]
  NCTC11988_03424 [VEH37247.1]
GT9
  NCTC11988_00320 (RfaQ) (fragment) [VEH27539.1]
GT19
  NCTC11988_02022 (LpxB) [VEH33562.1]
GT28
  NCTC11988_02193 (MurG) [VEH34108.1]
GT30
  NCTC11988_00551 (KdtA) [VEH28214.1]
GT51
  NCTC11988_01869 (PbpC) [VEH32974.1]
  NCTC11988_00901 (Mrca_2) (fragment) [VEH29509.1]
GT88
  NCTC11988_01755 (fragment) [VEH32512.1]
GT119
  NCTC11988_02993 (FtsW) [VEH36505.1]
  NCTC11988_02019 (RodA) [VEH33552.1]
GT121
  NCTC11988_02181 [VEH34073.1]
GTnc
  NCTC11988_03390 (Yfdh_2) [VEH37213.1]
CE4
  NCTC11988_02471 (fragment) [VEH34914.1]
CE9
  NCTC11988_02812 (NagA) [VEH35870.1]
CE11
  NCTC11988_02986 (LpxC) [VEH36490.1]
AA10
  NCTC11988_01395 [VEH31114.1]
CBM50
  NCTC11988_02668 (NlpD) [VEH35403.1]
  NCTC11988_00316 (AmiB) [VEH27527.1]
  NCTC11988_00633 [VEH28450.1]

Name of this entry: Legionella sainthelensi NCTC11988.